Folate biosynthesis - Fusarium musae
KEGG pathway fmu00790
Organism: Fusarium musae (Eukaryotes > Fungi > Ascomycetes > Sordariomycetes)
Genes are placed on KEGG's reference pathway by orthology. The organism may not use every step.
Class: Metabolism > Metabolism of cofactors and vitamins

Tetrahydrofolate biosynthesis, GTP => THF (module M00126, partly present):
(1) GTP => Formamidopyrimidine nucleoside triphosphate. GTP + H2O <=> Formamidopyrimidine nucleoside triphosphate (R00428, EC 3.5.4.16). Catalysed by GTP cyclohydrolase IA: GCH1 (J7337_006505), J7337_013883.
(2) Formamidopyrimidine nucleoside triphosphate => 2,5-Diaminopyrimidine nucleoside triphosphate. Formamidopyrimidine nucleoside triphosphate + H2O <=> 2,5-Diaminopyrimidine nucleoside triphosphate + Formate (R05046, EC 3.5.4.16). Catalysed by GTP cyclohydrolase IA: GCH1, J7337_013883.
(3) 2,5-Diaminopyrimidine nucleoside triphosphate <=> 2,5-Diamino-6-(5'-triphosphoryl-3',4'-trihydroxy-2'-oxopentyl)-amino-4-oxopyrimidine (R05048, EC 3.5.4.16). Catalysed by GTP cyclohydrolase IA: GCH1, J7337_013883.
(4) 2,5-Diamino-6-(5'-triphosphoryl-3',4'-trihydroxy-2'-oxopentyl)-amino-4-oxopyrimidine => 7,8-Dihydroneopterin 3'-triphosphate. 7,8-Dihydroneopterin 3'-triphosphate + H2O <=> 2,5-Diamino-6-(5'-triphosphoryl-3',4'-trihydroxy-2'-oxopentyl)-amino-4-oxopyrimidine (R04639, EC 3.5.4.16). Catalysed by GTP cyclohydrolase IA: GCH1, J7337_013883.
(5) 7,8-Dihydroneopterin 3'-triphosphate => Dihydroneopterin phosphate. Reaction R04638. No gene is listed for this step.
(6) Dihydroneopterin phosphate => 7,8-Dihydroneopterin. Reaction R04621. No gene is listed for this step.
* Alternative to steps 5-6: 7,8-Dihydroneopterin 3'-triphosphate => 7,8-Dihydroneopterin. 7,8-Dihydroneopterin 3'-triphosphate + 3 H2O <=> 7,8-Dihydroneopterin + 3 Orthophosphate (R04620, EC 3.1.3.1). Catalysed by alkaline phosphatase: J7337_011612; alkaline phosphatase D: J7337_002265, J7337_006782.
(7) 7,8-Dihydroneopterin => 6-(Hydroxymethyl)-7,8-dihydropterin. Reaction R03504. No gene is listed for this step.
(8) 6-(Hydroxymethyl)-7,8-dihydropterin => 6-Hydroxymethyl-7,8-dihydropterin diphosphate. ATP + 6-(Hydroxymethyl)-7,8-dihydropterin <=> AMP + 6-Hydroxymethyl-7,8-dihydropterin diphosphate (R03503, EC 2.7.6.3). Catalysed by 2-amino-4-hydroxy-6-hydroxymethyldihydropteridine diphosphokinase / dihydropteroate synthase: J7337_004470.
(9) From the product of step 7: 6-(Hydroxymethyl)-7,8-dihydropterin => Dihydropteroate. 6-(Hydroxymethyl)-7,8-dihydropterin + 4-Aminobenzoate <=> Dihydropteroate + H2O (R03066, EC 2.5.1.15). Catalysed by 2-amino-4-hydroxy-6-hydroxymethyldihydropteridine diphosphokinase / dihydropteroate synthase: J7337_004470.
(10) From the product of step 8: 6-Hydroxymethyl-7,8-dihydropterin diphosphate => Dihydropteroate. 6-Hydroxymethyl-7,8-dihydropterin diphosphate + 4-Aminobenzoate <=> Diphosphate + Dihydropteroate (R03067, EC 2.5.1.15). Catalysed by 2-amino-4-hydroxy-6-hydroxymethyldihydropteridine diphosphokinase / dihydropteroate synthase: J7337_004470.
(11) Dihydropteroate => Dihydrofolate. ATP + Dihydropteroate + L-Glutamate <=> ADP + Orthophosphate + Dihydrofolate (R02237, EC 6.3.2.12, 6.3.2.17). Catalysed by folylpolyglutamate synthase: MET6 (J7337_001459), J7337_001460; dihydrofolate synthase: J7337_006011.
(12) Dihydrofolate <=> Tetrahydrofolate. Tetrahydrofolate + NAD+ <=> Dihydrofolate + NADH + H+ (R00936, EC 1.5.1.3). Catalysed by dihydrofolate reductase: J7337_002409. Alternatively: Tetrahydrofolate + NADP+ <=> Dihydrofolate + NADPH + H+ (R00939, EC 1.5.1.3). Catalysed by dihydrofolate reductase: J7337_002409.

Molybdenum cofactor biosynthesis, GTP => molybdenum cofactor (module M00880, partly present):
(1) GTP => (8S)-3',8-Cyclo-7,8-dihydroguanosine 5'-triphosphate. GTP + S-Adenosyl-L-methionine + Reduced acceptor <=> (8S)-3',8-Cyclo-7,8-dihydroguanosine 5'-triphosphate + 5'-Deoxyadenosine + L-Methionine + Acceptor (R09394, EC 4.1.99.22). Catalysed by GTP 3',8-cyclase: J7337_002664.
(2) (8S)-3',8-Cyclo-7,8-dihydroguanosine 5'-triphosphate => Precursor Z. Reaction R11372. No gene is listed for this step.
(3) Precursor Z => Molybdopterin. Precursor Z + 2 Thiocarboxy-[sulfur-carrier protein] <=> Molybdopterin + 2 Sulfur-carrier protein (R09395, EC 2.8.1.12). Catalysed by molybdopterin synthase catalytic subunit: J7337_008610.
(4) Molybdopterin => Adenylated molybdopterin. ATP + Molybdopterin <=> Diphosphate + Adenylated molybdopterin (R09726, EC 2.7.7.75). Catalysed by gephyrin: J7337_004221.
(5) Adenylated molybdopterin => Molybdoenzyme molybdenum cofactor. Adenylated molybdopterin + Molybdate <=> Molybdoenzyme molybdenum cofactor + AMP + H2O (R09735, EC 2.10.1.1). Catalysed by gephyrin: J7337_004221.

Further reactions:
* GTP => 2,5-Diamino-6-(5-phospho-D-ribosylamino)pyrimidin-4(3H)-one. GTP + 4 H2O <=> Formate + 2,5-Diamino-6-(5-phospho-D-ribosylamino)pyrimidin-4(3H)-one + 2 Orthophosphate (R00425, EC 3.5.4.25). Catalysed by GTP cyclohydrolase II: RIB1 (J7337_011953).
* 4-(beta-D-Ribofuranosyl)aniline 5'-phosphate + 6-Hydroxymethyl-7,8-dihydropterin diphosphate => N-[(7,8-Dihydropterin-6-yl)methyl]-4-(beta-D-ribofuranosyl)aniline 5'-phosphate. 6-Hydroxymethyl-7,8-dihydropterin diphosphate + 4-(beta-D-Ribofuranosyl)aniline 5'-phosphate <=> N-[(7,8-Dihydropterin-6-yl)methyl]-4-(beta-D-ribofuranosyl)aniline 5'-phosphate + Diphosphate (R10339, EC 2.5.1.105). Catalysed by 7,8-dihydropterin-6-yl-methyl-4-(beta-D-ribofuranosyl)aminobenzene 5'-phosphate synthase: J7337_007632.
* Dihydrofolate <=> Folate. Dihydrofolate + NAD+ <=> Folate + NADH + H+ (R02235, EC 1.5.1.3). Catalysed by dihydrofolate reductase: J7337_002409.
* Folate => Tetrahydrofolate. Tetrahydrofolate + 2 NAD+ <=> Folate + 2 NADH + 2 H+ (R00937, EC 1.5.1.3). Catalysed by dihydrofolate reductase: J7337_002409.
* Tetrahydrofolate <=> THF-L-glutamate. ATP + Tetrahydrofolate + L-Glutamate <=> ADP + Orthophosphate + THF-L-glutamate (R00942, EC 6.3.2.17). Catalysed by folylpolyglutamate synthase: MET6, J7337_001460.
* Folate => Tetrahydrofolate. Tetrahydrofolate + 2 NADP+ <=> Folate + 2 NADPH + 2 H+ (R00940, EC 1.5.1.3). Catalysed by dihydrofolate reductase: J7337_002409.
* Dihydrofolate <=> Folate. Dihydrofolate + NADP+ <=> Folate + NADPH + H+ (R02236, EC 1.5.1.3). Catalysed by dihydrofolate reductase: J7337_002409.
* 4a-Hydroxytetrahydrobiopterin => Dihydrobiopterin. 4a-Hydroxytetrahydrobiopterin <=> Dihydrobiopterin + H2O (R04734, EC 4.2.1.96). Catalysed by 4a-hydroxytetrahydrobiopterin dehydratase: J7337_004343.
* 7,8-Dihydrobiopterin => Tetrahydrobiopterin. Tetrahydrobiopterin + NADP+ <=> 7,8-Dihydrobiopterin + NADPH + H+ (R11765, EC 1.5.1.3). Catalysed by dihydrofolate reductase: J7337_002409.
* Molybdoenzyme molybdenum cofactor => Thio-molybdenum cofactor. Molybdoenzyme molybdenum cofactor + L-Cysteine + Reduced acceptor + H+ <=> Thio-molybdenum cofactor + L-Alanine + H2O + Acceptor (R11583, EC 2.8.1.9). Catalysed by molybdenum cofactor sulfurtransferase: J7337_000784.
* Chorismate => 4-Amino-4-deoxychorismate. Chorismate + L-Glutamine <=> 4-Amino-4-deoxychorismate + L-Glutamate (R01716, EC 2.6.1.85). Catalysed by para-aminobenzoate synthetase: J7337_006903, J7337_013057.
* 4-Amino-4-deoxychorismate => 4-Aminobenzoate. 4-Amino-4-deoxychorismate <=> 4-Aminobenzoate + Pyruvate (R05553, EC 4.1.3.38). Catalysed by 4-amino-4-deoxychorismate lyase: J7337_005942.
* THF-polyglutamate <=> THF-polyglutamate. ATP + THF-polyglutamate(n) + L-Glutamate <=> ADP + Orthophosphate + THF-polyglutamate(n+1) (R04241, EC 6.3.2.17). Catalysed by folylpolyglutamate synthase: MET6, J7337_001460.
